# Fatty acid degradation - Microbacterium aurugineum
KEGG pathway maug00071
Organism: Microbacterium aurugineum (Prokaryotes > Bacteria > Actinomycetota > Microbacterium)
The steps and any description are KEGG's general ones. This genome's genes are matched to them by orthology.
Class: Metabolism > Lipid metabolism

## beta-Oxidation (module M00087, partly present)
1. Palmitoyl-CoA => trans-Hexadec-2-enoyl-CoA. Palmitoyl-CoA + FAD <=> trans-Hexadec-2-enoyl-CoA + FADH2 (R01279, EC 1.3.3.6, 1.3.8.7). Catalysed by acyl-CoA oxidase: KV397_14480; acyl-CoA dehydrogenase: KV397_14560.
2. trans-Hexadec-2-enoyl-CoA <=> (S)-3-Hydroxyhexadecanoyl-CoA. (S)-3-Hydroxyhexadecanoyl-CoA <=> trans-Hexadec-2-enoyl-CoA + H2O (R04738, EC 4.2.1.17). Catalysed by enoyl-CoA hydratase: KV397_01995.
3. (S)-3-Hydroxyhexadecanoyl-CoA <=> 3-Oxopalmitoyl-CoA. Reaction R04737. No gene is listed for this step.
4. 3-Oxopalmitoyl-CoA <=> Tetradecanoyl-CoA + Acetyl-CoA. Tetradecanoyl-CoA + Acetyl-CoA <=> CoA + 3-Oxopalmitoyl-CoA (R03991, EC 2.3.1.16). Catalysed by acetyl-CoA acyltransferase: KV397_02030, KV397_07650.
5. Tetradecanoyl-CoA => trans-Tetradec-2-enoyl-CoA. Tetradecanoyl-CoA + FAD <=> trans-Tetradec-2-enoyl-CoA + FADH2 (R03990, EC 1.3.3.6, 1.3.8.7). Catalysed by acyl-CoA oxidase: KV397_14480; acyl-CoA dehydrogenase: KV397_14560.
6. trans-Tetradec-2-enoyl-CoA <=> (S)-3-Hydroxytetradecanoyl-CoA. (S)-3-Hydroxytetradecanoyl-CoA <=> trans-Tetradec-2-enoyl-CoA + H2O (R04740, EC 4.2.1.17). Catalysed by enoyl-CoA hydratase: KV397_01995.
7. (S)-3-Hydroxytetradecanoyl-CoA <=> 3-Oxotetradecanoyl-CoA. Reaction R04739. No gene is listed for this step.
8. 3-Oxotetradecanoyl-CoA <=> Lauroyl-CoA + Acetyl-CoA. Lauroyl-CoA + Acetyl-CoA <=> CoA + 3-Oxotetradecanoyl-CoA (R03858, EC 2.3.1.16). Catalysed by acetyl-CoA acyltransferase: KV397_02030, KV397_07650.
9. Lauroyl-CoA => 2-trans-Dodecenoyl-CoA. Lauroyl-CoA + FAD <=> 2-trans-Dodecenoyl-CoA + FADH2 (R03857, EC 1.3.3.6, 1.3.8.7). Catalysed by acyl-CoA oxidase: KV397_14480; acyl-CoA dehydrogenase: KV397_14560.
10. 2-trans-Dodecenoyl-CoA <=> (S)-3-Hydroxydodecanoyl-CoA. (S)-3-Hydroxydodecanoyl-CoA <=> 2-trans-Dodecenoyl-CoA + H2O (R04170, EC 4.2.1.17). Catalysed by enoyl-CoA hydratase: KV397_01995.
11. (S)-3-Hydroxydodecanoyl-CoA <=> 3-Oxododecanoyl-CoA. Reaction R04741. No gene is listed for this step.
12. 3-Oxododecanoyl-CoA <=> Decanoyl-CoA + Acetyl-CoA. Decanoyl-CoA + Acetyl-CoA <=> CoA + 3-Oxododecanoyl-CoA (R04742, EC 2.3.1.16). Catalysed by acetyl-CoA acyltransferase: KV397_02030, KV397_07650.
13. Decanoyl-CoA => trans-Dec-2-enoyl-CoA. Decanoyl-CoA + FAD <=> trans-Dec-2-enoyl-CoA + FADH2 (R04754, EC 1.3.3.6, 1.3.8.7). Catalysed by acyl-CoA oxidase: KV397_14480; acyl-CoA dehydrogenase: KV397_14560.
14. trans-Dec-2-enoyl-CoA <=> (S)-Hydroxydecanoyl-CoA. (S)-Hydroxydecanoyl-CoA <=> trans-Dec-2-enoyl-CoA + H2O (R04744, EC 4.2.1.17). Catalysed by enoyl-CoA hydratase: KV397_01995.
15. (S)-Hydroxydecanoyl-CoA <=> 3-Oxodecanoyl-CoA. Reaction R04743. No gene is listed for this step.
16. 3-Oxodecanoyl-CoA <=> Octanoyl-CoA + Acetyl-CoA. Octanoyl-CoA + Acetyl-CoA <=> CoA + 3-Oxodecanoyl-CoA (R03778, EC 2.3.1.16). Catalysed by acetyl-CoA acyltransferase: KV397_02030, KV397_07650.
17. Octanoyl-CoA => trans-Oct-2-enoyl-CoA. Octanoyl-CoA + FAD <=> trans-Oct-2-enoyl-CoA + FADH2 (R03777, EC 1.3.3.6, 1.3.8.7). Catalysed by acyl-CoA oxidase: KV397_14480; acyl-CoA dehydrogenase: KV397_14560.
18. trans-Oct-2-enoyl-CoA <=> (S)-3-Hydroxyoctanoyl-CoA. (S)-3-Hydroxyoctanoyl-CoA <=> trans-Oct-2-enoyl-CoA + H2O (R04746, EC 4.2.1.17). Catalysed by enoyl-CoA hydratase: KV397_01995.
19. (S)-3-Hydroxyoctanoyl-CoA <=> 3-Oxooctanoyl-CoA. Reaction R04745. No gene is listed for this step.
20. 3-Oxooctanoyl-CoA <=> Hexanoyl-CoA + Acetyl-CoA. Hexanoyl-CoA + Acetyl-CoA <=> CoA + 3-Oxooctanoyl-CoA (R04747, EC 2.3.1.16). Catalysed by acetyl-CoA acyltransferase: KV397_02030, KV397_07650.
21. Hexanoyl-CoA => trans-Hex-2-enoyl-CoA. Hexanoyl-CoA + FAD <=> trans-Hex-2-enoyl-CoA + FADH2 (R04751, EC 1.3.3.6, 1.3.8.7). Catalysed by acyl-CoA oxidase: KV397_14480; acyl-CoA dehydrogenase: KV397_14560.
22. trans-Hex-2-enoyl-CoA <=> (S)-Hydroxyhexanoyl-CoA. (S)-Hydroxyhexanoyl-CoA <=> trans-Hex-2-enoyl-CoA + H2O (R04749, EC 4.2.1.17). Catalysed by enoyl-CoA hydratase: KV397_01995.
23. (S)-Hydroxyhexanoyl-CoA <=> 3-Oxohexanoyl-CoA. Reaction R04748. No gene is listed for this step.
24. 3-Oxohexanoyl-CoA <=> Butanoyl-CoA + Acetyl-CoA. Acetyl-CoA + Butanoyl-CoA <=> CoA + 3-Oxohexanoyl-CoA (R01177, EC 2.3.1.16, 2.3.1.9). Catalysed by acetyl-CoA C-acetyltransferase: KV397_09205; acetyl-CoA acyltransferase: KV397_02030, KV397_07650.
25. Butanoyl-CoA => Crotonoyl-CoA. Butanoyl-CoA + FAD <=> FADH2 + Crotonoyl-CoA (R01175, EC 1.3.3.6, 1.3.8.7). Catalysed by acyl-CoA oxidase: KV397_14480; acyl-CoA dehydrogenase: KV397_14560.
26. Crotonoyl-CoA <=> (S)-3-Hydroxybutanoyl-CoA. (S)-3-Hydroxybutanoyl-CoA <=> Crotonoyl-CoA + H2O (R03026, EC 4.2.1.17). Catalysed by enoyl-CoA hydratase: KV397_01995.
27. (S)-3-Hydroxybutanoyl-CoA <=> Acetoacetyl-CoA. Reaction R01975. No gene is listed for this step.
28. Acetoacetyl-CoA <=> Acetyl-CoA. 2 Acetyl-CoA <=> CoA + Acetoacetyl-CoA (R00238, EC 2.3.1.16, 2.3.1.9). Catalysed by acetyl-CoA C-acetyltransferase: KV397_09205; acetyl-CoA acyltransferase: KV397_02030, KV397_07650.

## Further reactions
  Hexadecanoic acid <=> Palmitoyl-CoA. ATP + Hexadecanoic acid + CoA <=> AMP + Palmitoyl-CoA + Diphosphate (R01280, EC 6.2.1.3). Catalysed by long-chain-fatty-acid---CoA ligase: KV397_06185, KV397_08590.
  Glutaryl-CoA => Crotonoyl-CoA. Glutaryl-CoA + FAD <=> FADH2 + Crotonoyl-CoA + CO2 (R02487, EC 1.3.8.6). Catalysed by glutaryl-CoA dehydrogenase: KV397_12065, KV397_12190.
  Aldehyde <=> Fatty acid. Aldehyde + NAD+ + H2O <=> Fatty acid + NADH + H+ (R00631, EC 1.2.1.3). Catalysed by aldehyde dehydrogenase (NAD+): KV397_06595, KV397_16505.

## Modules complete in this genome
  beta-Oxidation, acyl-CoA synthesis (M00086)
